# DNA damage response > nucleotide excision repair (NER) > DNA repair endonuclease (XPG)

Organism: Anthoceros agrestis
Source: MapMan bin assignment (PLAZA 5.0)

Genes assigned to this bin (1):
- AagrBONN_evm.TU.Sc2ySwM_228.1548

Identifier: 14.6.5
Parent bin: DNA damage response > nucleotide excision repair (NER)
